Fatty acid degradation - Corynebacterium frankenforstense
KEGG pathway cfk00071
Organism: Corynebacterium frankenforstense (Prokaryotes > Bacteria > Actinomycetota > Corynebacterium)
Genes are placed on KEGG's reference pathway by orthology. The organism may not use every step.
Class: Metabolism > Lipid metabolism

## Reactions
  (S)-3-Hydroxyhexadecanoyl-CoA <=> 3-Oxopalmitoyl-CoA. (S)-3-Hydroxyhexadecanoyl-CoA + NAD+ <=> 3-Oxopalmitoyl-CoA + NADH + H+ (R04737, EC 1.1.1.35). Catalysed by 3-hydroxyacyl-CoA dehydrogenase: CFRA_09155.
  (S)-3-Hydroxytetradecanoyl-CoA <=> 3-Oxotetradecanoyl-CoA. (S)-3-Hydroxytetradecanoyl-CoA + NAD+ <=> 3-Oxotetradecanoyl-CoA + NADH (R04739, EC 1.1.1.35). Catalysed by 3-hydroxyacyl-CoA dehydrogenase: CFRA_09155.
  (S)-3-Hydroxydodecanoyl-CoA <=> 3-Oxododecanoyl-CoA. (S)-3-Hydroxydodecanoyl-CoA + NAD+ <=> 3-Oxododecanoyl-CoA + NADH + H+ (R04741, EC 1.1.1.35). Catalysed by 3-hydroxyacyl-CoA dehydrogenase: CFRA_09155.
  (S)-Hydroxydecanoyl-CoA <=> 3-Oxodecanoyl-CoA. (S)-Hydroxydecanoyl-CoA + NAD+ <=> 3-Oxodecanoyl-CoA + NADH + H+ (R04743, EC 1.1.1.35). Catalysed by 3-hydroxyacyl-CoA dehydrogenase: CFRA_09155.
  (S)-3-Hydroxyoctanoyl-CoA <=> 3-Oxooctanoyl-CoA. (S)-3-Hydroxyoctanoyl-CoA + NAD+ <=> 3-Oxooctanoyl-CoA + NADH + H+ (R04745, EC 1.1.1.35). Catalysed by 3-hydroxyacyl-CoA dehydrogenase: CFRA_09155.
  (S)-Hydroxyhexanoyl-CoA <=> 3-Oxohexanoyl-CoA. (S)-Hydroxyhexanoyl-CoA + NAD+ <=> 3-Oxohexanoyl-CoA + NADH + H+ (R04748, EC 1.1.1.35). Catalysed by 3-hydroxyacyl-CoA dehydrogenase: CFRA_09155.
  3-Oxohexanoyl-CoA <=> Butanoyl-CoA + Acetyl-CoA. Acetyl-CoA + Butanoyl-CoA <=> CoA + 3-Oxohexanoyl-CoA (R01177, EC 2.3.1.9). Catalysed by acetyl-CoA C-acetyltransferase: CFRA_00740, CFRA_09160.
  (S)-3-Hydroxybutanoyl-CoA <=> Acetoacetyl-CoA. (S)-3-Hydroxybutanoyl-CoA + NAD+ <=> Acetoacetyl-CoA + NADH + H+ (R01975, EC 1.1.1.35). Catalysed by 3-hydroxyacyl-CoA dehydrogenase: CFRA_09155.
  Acetoacetyl-CoA <=> Acetyl-CoA. 2 Acetyl-CoA <=> CoA + Acetoacetyl-CoA (R00238, EC 2.3.1.9). Catalysed by acetyl-CoA C-acetyltransferase: CFRA_00740, CFRA_09160.
  Hexadecanoic acid <=> Palmitoyl-CoA. ATP + Hexadecanoic acid + CoA <=> AMP + Palmitoyl-CoA + Diphosphate (R01280, EC 6.2.1.3). Catalysed by long-chain-fatty-acid---CoA ligase: CFRA_01490, CFRA_08735.
  Glutaryl-CoA => Crotonoyl-CoA. Glutaryl-CoA + FAD <=> FADH2 + Crotonoyl-CoA + CO2 (R02487, EC 1.3.8.6). Catalysed by glutaryl-CoA dehydrogenase: CFRA_00395, CFRA_00520, CFRA_00540, CFRA_04705.
  Oxidized rubredoxin => Reduced rubredoxin. 2 Reduced rubredoxin + NAD+ + H+ <=> 2 Oxidized rubredoxin + NADH (R02000, EC 1.18.1.3). Catalysed by 3-phenylpropionate/trans-cinnamate dioxygenase ferredoxin reductase component: CFRA_05970.

## Modules complete in this genome
  beta-Oxidation, acyl-CoA synthesis (M00086)
